# Novobiocin biosynthesis - Vibrio cholerae O1 O395
KEGG pathway vco00401
Organism: Vibrio cholerae O1 O395 (Prokaryotes > Bacteria > other Gammaproteobacteria > Vibrio)
Projected from a reference pathway through KEGG orthologs, so not all of it need apply to this organism.
Class: Metabolism > Biosynthesis of other secondary metabolites

[Reactions]
* L-Tyrosine <=> 3-(4-Hydroxyphenyl)pyruvate. L-Tyrosine + 2-Oxoglutarate <=> 3-(4-Hydroxyphenyl)pyruvate + L-Glutamate (R00734, EC 2.6.1.1, 2.6.1.57, 2.6.1.9). Catalysed by aspartate aminotransferase: VC0395_0447; histidinol-phosphate aminotransferase: hisC (VC0395_A0704); aromatic-amino-acid transaminase: aspC (VC0395_A0911).
* Prephenate => 3-(4-Hydroxyphenyl)pyruvate. Prephenate + NAD+ <=> 3-(4-Hydroxyphenyl)pyruvate + CO2 + NADH + H+ (R01728, EC 1.3.1.12). Catalysed by chorismate mutase / prephenate dehydrogenase: tyrA (VC0395_A0227).
